1841863.17 (emmamglass/ProbioticsAndWomensHealth): Purine metabolism
Organism: Gordonibacter massiliensis (ex Traore et al. 2017)
76 reactions and 98 genes.
The model file names no subsystems; reactions are grouped by the subsystem or pathway that their identifiers have in BiGG, VMH, KEGG or MetaCyc, so a group may be only a fragment of its pathway.
Gene identifiers with a prefix, such as eyy:EGYY_26740, appear to be sequence matches in KEGG and can belong to other species.

1. Diphosphate 5-Phospho-Alpha-D-Ribosyltransferase (rxn32386_c), EC 2.4.2.22, 2.4.2.7, 2.4.2.8
   Guanine + PRPP -> GMP + PPi + H+  (cytosol)
   Genes: eyy:EGYY_26740 or ele:Elen_2897 or syf:Synpcc7942_2454

2. 5'-AMP nucleotidase (rxn30908_c), EC 3.1.3.5
   H2O + GMP <-> Guanosine + Phosphate  (cytosol)
   Genes: bxi:BK049_03570 or gpa:GPA_27650 or emt:CPZ25_014430 or ele:Elen_0193 or bana:BARAN1_0251

3. Guanylate Kinase (rxn32176_c), EC 2.7.4.8
   ATP + H+ + GMP <-> ADP + GDP  (cytosol)
   Genes: pvs:A1sIA79_03360 or ele:Elen_1660 or aac:Aaci_0066

4. Phosphoribosylaminoimidazole-Succinocarboxamide Synthetase (rxn37546_c), EC 6.3.2.6
   L-Aspartate + 5'-Phosphoribosyl-4-carboxy-5-aminoimidazole + ATP -> SAICAR + ADP + Phosphate + 2 H+  (cytosol)
   Genes: mik:FOE78_19025 or gpa:GPA_11350

5. 6-N-(1,2-Dicarboxyethyl)Amp Amp-Lyase (rxn35698_c), EC 4.3.2.2
   SAICAR <-> Fumarate + AICAR  (cytosol)
   Genes: ele:Elen_0256

6. 6-N-(1,2-dicarboxyethyl)AMP AMP-lyase (rxn27708_c), EC 4.3.2.2
   Adenylosuccinate <-> AMP + Fumarate  (cytosol)
   Genes: ele:Elen_0256

7. 10-Formyltetrahydrofolate:5'-phosphoribosyl-5-amino-4- (rxn27692_c), EC 2.1.2.3
   10-Formyltetrahydrofolate + AICAR <-> FAICAR + Tetrahydrofolate  (cytosol)
   Genes: ele:Elen_0728

8. Phosphoribosylglycinamide Formyltransferase (rxn32750_c), EC 2.1.2.2
   10-Formyltetrahydrofolate + GAR <-> H+ + Tetrahydrofolate + N-Formyl-GAR  (cytosol)
   Genes: gpa:GPA_20380

9. Phosphoribosylformylglycinamidine Synthase (rxn32174_c), EC 6.3.5.3
   N-Formyl-GAR + H2O + ATP + L-Glutamine -> 5'-Phosphoribosylformylglycinamidine + ADP + Phosphate + L-Glutamate + H+  (cytosol)
   Genes: ele:Elen_0262 or hco:LOKO_01542

10. Phosphoribosylformylglycinamidine Cyclo-Ligase (rxn32851_c), EC 6.3.3.1
   ATP + 5'-Phosphoribosylformylglycinamidine <-> AIR + ADP + Phosphate + H+  (cytosol)
   Genes: bpro:PMF13cell1_05378 or ruk:A4V00_16220 or erm:EYR00_11420 or clt:CM240_2724 or eyy:EGYY_07500

11. IMP 1,2-hydrolase (decyclizing) (rxn30710_c), EC 2.1.2.3, 3.5.4.10
   FAICAR -> H2O + IMP  (cytosol)
   Genes: ele:Elen_0728

12. 5'-AMP nucleotidase (rxn30907_c), EC 3.1.3.5, 3.1.3.99
   IMP + H2O <-> Inosine + Phosphate  (cytosol)
   Genes: bxi:BK049_03570 or gpa:GPA_27650 or emt:CPZ25_014430 or ele:Elen_0193 or bana:BARAN1_0251

13. IMP dehydrogenase (rxn27944_c), EC 1.1.1.205
   H2O + NAD + IMP <-> NADH + H+ + XMP  (cytosol)
   Genes: mvu:Metvu_1243 or cau:Caur_0616 or ele:Elen_0407 or halp:DOS48_04445 or tbs:A3L01_00035

14. Gmp Synthetase (rxn27919_c), EC 6.3.4.1, 6.3.5.2
   ATP + NH3 + XMP -> PPi + AMP + 3 H+ + GMP  (cytosol)
   Genes: gpa:GPA_31180 or ele:Elen_0942

15. GMP synthase (rxn38134_c), EC 6.3.5.2
   H2O + ATP + L-Glutamine + XMP -> PPi + AMP + L-Glutamate + 3 H+ + GMP  (cytosol)
   Genes: gpa:GPA_31180 or ele:Elen_0942

16. Xanthosine 5'-Phosphate Phosphohydrolase (rxn33762_c), EC 3.1.3.5
   H2O + XMP -> Xanthosine + Phosphate  (cytosol)
   Genes: bxi:BK049_03570 or gpa:GPA_27650 or emt:CPZ25_014430 or ele:Elen_0193 or bana:BARAN1_0251

17. ADENYLOSUCCINATE-SYNTHASE-RXN (rxn27686_c), EC 6.3.4.4
   GTP + L-Aspartate + IMP -> Phosphate + GDP + 2 H+ + Adenylosuccinate  (cytosol)
   Genes: ele:Elen_0035

18. 3.6.4.9-RXN (rxn38233_c), EC 3.6.1.15, 3.6.1.3, 3.6.1.5
   H2O + ATP -> ADP + Phosphate + H+  (cytosol)
   Genes: saf:SULAZ_1426 or aaxa:NCTC10138_00241 or ele:Elen_0568 or llu:AKJ09_10523 or arx:ARZXY2_1274 or clb:Clo1100_1836 or eyy:EGYY_14850 or psub:Pelsub_P1803 or bfx:BC359_08535 or das:Daes_3146 or amih:CO731_03398

19. Adenylate Cyclase, Nucleus (rxn35429_c), EC 4.6.1.1
   ATP -> cAMP + PPi + H+  (cytosol)
   Genes: fre:Franean1_6440 or fri:FraEuI1c_6737 or dwd:DSCW_13720 or rpj:N234_08345 or ter:Tery_3412 or pol:Bpro_4465 or len:LEP3755_10520 or mets:DK389_24730 or bmar:HF888_06730 or lfs:HFV01_24045 or rga:RGR602_CH00817 or emx:FKV68_21460 or aba:Acid345_2395 or dfe:Dfer_0962 or rhl:LPU83_pLPU83d0820 or gba:J421_5846 or bof:FQV39_14950 or oac:Oscil6304_3947 or dsl:Dacsa_1495 or dba:Dbac_0632

20. Adenosine 3',5'-Phosphate 5'-Nucleotidohydrolase, Nucleus (rxn35432_c), EC 3.1.4.17, 3.1.4.53
   H2O + cAMP -> AMP + H+  (cytosol)
   Genes: pms:KNP414_00737 or fsy:FsymDg_3445

21. Guanylate Cyclase, Nucleus (rxn35443_c), EC 4.6.1.1, 4.6.1.2
   GTP -> cGMP + PPi + H+  (cytosol)
   Genes: fre:Franean1_6440 or fri:FraEuI1c_6737 or dwd:DSCW_13720 or rpj:N234_08345 or ter:Tery_3412 or pol:Bpro_4465 or len:LEP3755_10520 or mets:DK389_24730 or bmar:HF888_06730 or lfs:HFV01_24045 or rga:RGR602_CH00817 or emx:FKV68_21460 or aba:Acid345_2395 or dfe:Dfer_0962 or rhl:LPU83_pLPU83d0820 or gba:J421_5846 or bof:FQV39_14950 or oac:Oscil6304_3947 or dsl:Dacsa_1495 or dba:Dbac_0632

22. Sulfate Adenylyltransferase (rxn33490_c), EC 2.7.7.4
   PPi + APS -> Sulfate + ATP  (cytosol)
   Genes: pmob:HG718_01310 or pbo:PACID_01730 or brc:BCCGELA001_32535 or ssam:E3D00_04020 or taz:TREAZ_1731 or lse:F1C12_08755

23. Adenylylsulfate Kinase (rxn27688_c), EC 2.7.1.25
   ATP + APS <-> ADP + 3-phosphoadenylylsulfate + H+  (cytosol)
   Genes: pmob:HG718_01310 or brc:BCCGELA001_32535 or ssam:E3D00_04020 or taz:TREAZ_1731

24. Glutamine Ribosylpyrophosphate 5-Phosphate Amidotransferase (rxn28100_c), EC 2.4.2.14
   H2O + L-Glutamine + PRPP -> 5-Phosphoribosylamine + PPi + L-Glutamate + H+  (cytosol)
   Genes: ele:Elen_0724 or gpa:GPA_07030

25. Phosphoribosylglycinamide Synthetase (rxn27916_c), EC 6.3.4.13
   ATP + Glycine + 5-Phosphoribosylamine -> GAR + ADP + Phosphate + H+  (cytosol)
   Genes: gpa:GPA_12450

26. ATP:IDP phosphotransferase (rxn33573_c), EC 2.7.4.6
   ATP + IDP <-> ADP + ITP  (cytosol)
   Genes: gpa:GPA_23150

27. Inosine 5'-triphosphate pyrophosphohydrolase (rxn32148_c), EC 3.6.1.-, 3.6.1.19, 3.6.1.8
   H2O + ITP -> PPi + 2 H+ + IMP  (cytosol)
   Genes: ele:Elen_1954 or amih:CO731_03398

28. ATP:ADP phosphatransferase (rxn14393_c)
   ->
   Genes: gpa:GPA_23150 Closed in the default model.

29. Gdp Phosphotransferase (rxn33024_c), EC 2.7.4.6
   ATP + GDP <-> ADP + GTP  (cytosol)
   Genes: gpa:GPA_23150

30. Atp:Didp Phosphotransferase (rxn02517_c), EC 2.7.4.6
   dIDP + ATP <-> dITP + ADP  (cytosol)
   Genes: gpa:GPA_23150

31. 2'-Deoxyinosine-5'-triphosphate pyrophosphohydrolase (rxn02518_c), EC 3.6.1.-, 3.6.1.19
   H2O + dITP -> dIMP + PPi + 2 H+  (cytosol)
   Genes: ele:Elen_1954

32. 5'-Nucleotidase (rxn31973_c), EC 3.1.3.5
   H2O + AMP -> Adenosine + Phosphate  (cytosol)
   Genes: bxi:BK049_03570 or gpa:GPA_27650 or emt:CPZ25_014430 or ele:Elen_0193 or bana:BARAN1_0251

33. Purine Nucleoside Phosphorylase (rxn30188_c), EC 2.4.2.1
   Phosphate + Adenosine <-> Adenine + Ribose 1-phosphate  (cytosol)
   Genes: gpa:GPA_02400 or ols:Olsu_1422

34. Deoxyadenosine:orthophosphate ribosyltransferase (rxn01859_c), EC 2.4.2.1
   Adenine + deoxyribose-1-phosphate -> Phosphate + Deoxyadenosine  (cytosol)
   Genes: gpa:GPA_02400 or ols:Olsu_1422

35. ADENPRIBOSYLTRAN-RXN (rxn38024_c), EC 2.4.2.7, 2.4.2.8
   PRPP + Adenine -> PPi + AMP + H+  (cytosol)
   Genes: ele:Elen_2897 or syf:Synpcc7942_2454

36. Adenine aminohydrolase (rxn00926_c), EC 3.5.4.2
   H2O + H+ + Adenine <-> NH3 + HYXN  (cytosol)
   Genes: eyy:EGYY_19540

37. Inosine:Phosphate Alpha-D-Ribosyltransferase (rxn01358_c), EC 2.4.2.1, 2.4.2.15
   HYXN + Ribose 1-phosphate -> Phosphate + Inosine  (cytosol)
   Genes: gpa:GPA_02400 or ols:Olsu_1422

38. Deoxyinosine:orthophosphate ribosyltransferase (rxn01985_c), EC 2.4.2.1, 2.4.2.4
   HYXN + deoxyribose-1-phosphate -> Deoxyinosine + Phosphate  (cytosol)
   Genes: gpa:GPA_02400 or ols:Olsu_1422

39. Hypoxanthine Phosphoribosyltransferase (rxn32969_c), EC 2.4.2.8
   PRPP + HYXN -> PPi + H+ + IMP  (cytosol)
   Genes: ele:Elen_2897

40. Hypoxanthine:Nad+ Oxidoreductase (rxn32917_c), EC 1.17.1.4
   H2O + NAD + HYXN <-> NADH + H+ + XAN  (cytosol)
   Genes: bsu:BSU32510

41. Xmp:Pyrophosphate Phosphoribosyltransferase (rxn33365_c), EC 2.4.2.22, 2.4.2.8
   PRPP + XAN -> XMP + PPi + H+  (cytosol)
   Genes: eyy:EGYY_26740 or ele:Elen_2897

42. Xanthosine:Orthophosphate Ribosyltransferase (rxn33382_c), EC 2.4.2.-, 2.4.2.1
   XAN + Ribose 1-phosphate -> Phosphate + Xanthosine  (cytosol)
   Genes: gpa:GPA_02400 or ols:Olsu_1422

43. Xanthine Dehydrogenase (rxn31779_c), EC 1.1.1.204, 1.17.1.4
   H2O + NAD + XAN <-> NADH + H+ + Urate  (cytosol)
   Genes: bsu:BSU32510

44. Urate,Nadh:Oxygen Oxidoreductase (5-Hydroxyisourate Forming) (rxn16356_c), EC 1.14.13.113
   Urate + NADH + O2 + H+ -> 5-Hydroxyisourate + H2O + NAD  (cytosol)
   Genes: kgy:EHF36_08190

45. Purine Nucleoside Phosphorylase (rxn30189_c), EC 2.4.2.1, 2.4.2.15
   Guanine + Ribose 1-phosphate -> Phosphate + Guanosine  (cytosol)
   Genes: gpa:GPA_02400 or ols:Olsu_1422

46. 2'-Deoxyadenosine 5'-monophosphate phosphohydrolase (rxn33474_c), EC 3.1.3.5
   dAMP + H2O -> Deoxyadenosine + Phosphate  (cytosol)
   Genes: bxi:BK049_03570 or gpa:GPA_27650 or emt:CPZ25_014430 or ele:Elen_0193 or bana:BARAN1_0251

47. 5-carboxyamino-1-(5-phospho-D-ribosyl)imidazole carboxymutase (rxn05115_c), EC 5.4.99.18
   5'-Phosphoribosyl-4-carboxy-5-aminoimidazole -> 5-phosphoribosyl-5-carboxyaminoimidazole + H+  (cytosol)
   Genes: eyy:EGYY_01300 or thy:A3L12_03135

48. GTP:pyruvate 2-O-phosphotransferase (rxn35442_c), EC 2.7.1.40
   GDP + Phosphoenolpyruvate + H+ <-> Pyruvate + GTP  (cytosol)
   Genes: ele:Elen_1115

49. dATP:pyruvate O2-phosphotransferase (rxn35430_c), EC 2.7.1.40
   Phosphoenolpyruvate + H+ + dGDP <-> Pyruvate + dGTP  (cytosol)
   Genes: ele:Elen_1115

50. dATP:pyruvate 2-O-phosphotransferase (rxn35439_c), EC 2.7.1.40
   Phosphoenolpyruvate + H+ + dADP <-> Pyruvate + dATP  (cytosol)
   Genes: ele:Elen_1115

51. Dadp Phosphotransferase (rxn31847_c), EC 2.7.4.6
   dADP + ATP <-> dATP + ADP  (cytosol)
   Genes: gpa:GPA_23150

52. Dgdp Phosphotransferase (rxn33383_c), EC 2.7.4.6
   dGDP + ATP <-> dGTP + ADP  (cytosol)
   Genes: gpa:GPA_23150

53. dGTP triphosphohydrolase (rxn01352_c), EC 3.1.5.1
   H2O + dGTP <-> Triphosphate + Deoxyguanosine + H+  (cytosol)
   Genes: ele:Elen_1719 or gpa:GPA_05670

54. 2'-Deoxyguanosine 5'-triphosphate diphosphohydrolase (rxn32974_c), EC 3.6.1.-, 3.6.1.19
   H2O + dGTP -> PPi + 2 H+ + dGMP  (cytosol)
   Genes: ele:Elen_1954

55. 2'-Deoxyguanosine 5'-monophosphate phosphohydrolase (rxn32378_c), EC 3.1.3.5
   dGMP + H2O -> Deoxyguanosine + Phosphate  (cytosol)
   Genes: bxi:BK049_03570 or gpa:GPA_27650 or emt:CPZ25_014430 or ele:Elen_0193 or bana:BARAN1_0251

56. Dgmp Phosphotransferase (rxn32939_c), EC 2.7.4.12, 2.7.4.8
   ATP + H+ + dGMP <-> ADP + dGDP  (cytosol)
   Genes: pvs:A1sIA79_03360 or ele:Elen_1660 or aac:Aaci_0066

57. 2'-Deoxyguanosine 5'-diphosphate:oxidized-thioredoxin (rxn30429_c), EC 1.17.4.1
   GDP + trdrd <-> H2O + dGDP + trdox  (cytosol)
   Genes: saf:SULAZ_0115 or mkr:MKOR_38700 or mtp:Mthe_1314

58. 2'-Deoxyadenosine 5'-diphosphate:oxidized-thioredoxin (rxn30428_c), EC 1.17.4.1
   ADP + trdrd <-> H2O + dADP + trdox  (cytosol)
   Genes: saf:SULAZ_0115 or mkr:MKOR_38700 or mtp:Mthe_1314

59. Atp:Damp Phosphotransferase (rxn32473_c), EC 2.7.4.11, 2.7.4.3
   ATP + H+ + dAMP <-> ADP + dADP  (cytosol)
   Genes: gpa:GPA_21760

60. Gtp Diphosphokinase (rxn33193_c), EC 2.7.6.5
   ATP + GTP <-> Guanosine 5'-triphosphate,3'-diphosphate + AMP + 2 H+  (cytosol)
   Genes: gpa:GPA_09220 or gpa:GPA_26340

61. Guanosine-5'-Triphosphate,3'-Diphosphate Pyrophosphatase (rxn33412_c), EC 3.6.1.11, 3.6.1.40
   H2O + Guanosine 5'-triphosphate,3'-diphosphate -> Phosphate + H+ + Guanosine 3',5'-bis(diphosphate)  (cytosol)
   Genes: gpa:GPA_18400 or gpa:GPA_15190

62. Guanosine-3',5'-bis(diphosphate) 3'-pyrophosphohydrolase (rxn33062_c), EC 3.1.7.2
   Guanosine 3',5'-bis(diphosphate) + H2O -> PPi + GDP  (cytosol)
   Genes: gpa:GPA_09220

63. Deoxyguanosine:orthophosphate ribosyltransferase (rxn01446_c), EC 2.4.2.1, 2.4.2.4
   deoxyribose-1-phosphate + Guanine -> Phosphate + Deoxyguanosine  (cytosol)
   Genes: gpa:GPA_02400 or ols:Olsu_1422

64. APS:ATP adenylyltransferase (rxn35431_c), EC 2.7.7.53
   ATP + APS -> AppppA + Sulfate + H+  (cytosol)
   Genes: mdu:MDUV_43190

65. P1,P4-Bis(5'-Adenosyl)-Tetraphosphate Adenylohydrolase (rxn00133_c), EC 3.6.1.17, 3.6.1.61
   H2O + AppppA <-> ATP + AMP + H+  (cytosol)
   Genes: mbg:BN140_2478

66. ADP:ATP adenylyltransferase (rxn35428_c), EC 2.7.7.53
   ATP + ADP -> Phosphate + H+ + AppppA  (cytosol)
   Genes: mdu:MDUV_43190

67. ATP:carbamate phosphotransferase (rxn37674_c), EC 2.7.2.2
   ADP + 2 H+ + Carbamoylphosphate -> ATP + CO2 + NH3  (cytosol)
   Genes: gpa:GPA_02920

68. 1-(5'-Phosphoribosyl)-5-Amino-4-Imidazolecarboxamide:Pyrophosphate Phosphoribosyltransferase (rxn03039_c), EC 2.4.2.7
   5-Amino-4-imidazolecarboxyamide + PRPP -> AICAR + PPi + H+  (cytosol)
   Genes: syf:Synpcc7942_2454

69. Guanine Deaminase (rxn33256_c), EC 3.5.4.3
   H2O + H+ + Guanine -> NH3 + XAN  (cytosol)
   Genes: hml:HmaOT1_08675

70. Adenylokinase (rxn27685_c), EC 2.7.4.3
   ATP + AMP + H+ <-> 2 ADP  (cytosol)
   Genes: gpa:GPA_21760

71. P1,P4-Bis(5'-nucleosyl)-tetraphosphate nucleotidohydrolase (rxn02020_c), EC 3.6.1.17
   XppppX + H2O -> XTP + H+ + XMP  (cytosol)
   Genes: mbg:BN140_2478

72. XTP pyrophosphohydrolase (rxn01962_c), EC 3.6.1.-, 3.6.1.19, 3.6.1.66
   XTP + H2O -> PPi + 2 H+ + XMP  (cytosol)
   Genes: ele:Elen_1954

73. Bis(5'-Nucleosyl)-Tetraphosphatase (Asymmetrical) (rxn32324_c), EC 3.6.1.17
   GppppG + H2O -> GTP + H+ + GMP  (cytosol)
   Genes: mbg:BN140_2478

74. Adp-Ribose Pyrophosphatase (rxn28560_c), EC 3.6.1.-, 3.6.1.13, 3.6.1.21
   ADPribose + H2O -> AMP + 2 H+ + ribose-5-phosphate  (cytosol)
   Genes: eyy:EGYY_23580

75. GTP diphosphohydrolase (diphosphate-forming) (rxn33568_c), EC 3.6.1.19, 3.6.1.8
   H2O + GTP -> PPi + 2 H+ + GMP  (cytosol)
   Genes: ele:Elen_1954 or amih:CO731_03398

76. ATP Pyrophosphatase (rxn33891_c), EC 3.6.1.8
   H2O + ATP -> PPi + AMP + 2 H+  (cytosol)
   Genes: amih:CO731_03398

Genes: eyy:EGYY_26740, ele:Elen_2897, syf:Synpcc7942_2454, gpa:GPA_31180, ele:Elen_0942, mik:FOE78_19025, gpa:GPA_11350, saf:SULAZ_1426, aaxa:NCTC10138_00241, ele:Elen_0568, llu:AKJ09_10523, arx:ARZXY2_1274, clb:Clo1100_1836, eyy:EGYY_14850, psub:Pelsub_P1803, bfx:BC359_08535, das:Daes_3146, amih:CO731_03398, fre:Franean1_6440, fri:FraEuI1c_6737, dwd:DSCW_13720, rpj:N234_08345, ter:Tery_3412, pol:Bpro_4465, len:LEP3755_10520, mets:DK389_24730, bmar:HF888_06730, lfs:HFV01_24045, rga:RGR602_CH00817, emx:FKV68_21460, aba:Acid345_2395, dfe:Dfer_0962, rhl:LPU83_pLPU83d0820, gba:J421_5846, bof:FQV39_14950, oac:Oscil6304_3947, dsl:Dacsa_1495, dba:Dbac_0632, pmob:HG718_01310, pbo:PACID_01730, brc:BCCGELA001_32535, ssam:E3D00_04020, taz:TREAZ_1731, lse:F1C12_08755, ele:Elen_0724, gpa:GPA_07030, gpa:GPA_23150, bxi:BK049_03570, gpa:GPA_27650, emt:CPZ25_014430, ele:Elen_0193, bana:BARAN1_0251, mvu:Metvu_1243, cau:Caur_0616, ele:Elen_0407, halp:DOS48_04445, tbs:A3L01_00035, eyy:EGYY_01300, thy:A3L12_03135, ele:Elen_0728, ele:Elen_1115, ele:Elen_0262, hco:LOKO_01542, gpa:GPA_09220, gpa:GPA_26340, pvs:A1sIA79_03360, ele:Elen_1660, aac:Aaci_0066, saf:SULAZ_0115, mkr:MKOR_38700, mtp:Mthe_1314, gpa:GPA_18400, gpa:GPA_15190, bpro:PMF13cell1_05378, ruk:A4V00_16220, erm:EYR00_11420, clt:CM240_2724, eyy:EGYY_07500, gpa:GPA_02400, ols:Olsu_1422, pms:KNP414_00737, fsy:FsymDg_3445, mdu:MDUV_43190, ele:Elen_0256, ele:Elen_1719, gpa:GPA_05670, gpa:GPA_02920, gpa:GPA_12450, hml:HmaOT1_08675, gpa:GPA_21760, ele:Elen_0035, mbg:BN140_2478, kgy:EHF36_08190, eyy:EGYY_19540, eyy:EGYY_23580, ele:Elen_1954, bsu:BSU32510, gpa:GPA_20380